L-lysine biosynthesis via DAP pathway in Periconia macrospinosa

Class: Amino-acid biosynthesis. Proteins placed by automatic annotation (unreviewed entries).

Sub-pathway: (S)-tetrahydrodipicolinate from L-aspartate
Step 2 of 4: aspartate-semialdehyde dehydrogenase (EC 1.2.1.11). Genes: DM02DRAFT_582312 (A0A2V1E8Q4)
  L-aspartate 4-semialdehyde + phosphate + NADP(+) = 4-phospho-L-aspartate + NADPH + H(+) [RHEA:24284]
